Pathway: Pancreatic cancer - Sorex araneus (European shrew)
KEGG pathway sara05212
Organism: Sorex araneus (European shrew) (Eukaryotes > Animals > Mammals > Eulipotyphla)
The steps and any description are KEGG's general ones. This genome's genes are matched to them by orthology.
Class: Human Diseases > Cancer: specific types

Infiltrating ductal adenocarcinoma is the most common malignancy of the pancreas. When most investigators use the term 'pancreatic cancer' they are referring to pancreatic ductal adenocarcinoma (PDA). Normal duct epithelium progresses to infiltrating cancer through a series of histologically defined precursors (PanINs). The overexpression of HER-2/neu and activating point mutations in the K-ras gene occur early, inactivation of the p16 gene at an intermediate stage, and the inactivation of p53, SMAD4, and BRCA2 occur relatively late. Activated K-ras engages multiple effector pathways. Although EGF receptors are conventionally regarded as upstream activators of RAS proteins, they can also act as RAS signal transducers via RAS-induced autocrine activation of the EGFR family ligands. Moreover, PDA shows extensive genomic instability and aneuploidy. Telomere attrition and mutations in p53 and BRCA2 are likely to contribute to these phenotypes. Inactivation of the SMAD4 tumour suppressor gene leads to loss of the inhibitory influence of the transforming growth factor-beta signalling pathway.

Interactions and regulation (reference wiring, genes placed by orthology):
* KRAS activates PIK3CB group (PIK3CB, PIK3CD, PIK3CA, PIK3R2, PIK3R1, PIK3R3), BRAF/RAF1/ARAF and RALGDS.
* BRAF/RAF1/ARAF activates MAP2K1 by phosphorylation.
* MAP2K1 activates MAPK1/MAPK3/101541587 [ERK] and MAPK10/MAPK8/MAPK9 by phosphorylation.
* RALGDS activates RALA/RALB/101550569 [RALA].
* RALA/RALB/101550569 [RALA] activates RALBP1 and PLD1/PLD2.
* PLD1/PLD2 activates Phosphatidate.
* RALBP1 inhibits RAC1 group (RAC1, CDC42, RAC2, RAC3).
* Phosphatidylinositol-3,4,5-trisphosphate activates PIK3CB group, ARHGEF6 and AKT1/AKT3/AKT2.
* ARHGEF6 activates RAC1/RAC2/RAC3.
* RAC1/RAC2/RAC3 activates NFKB1/RELA.
* AKT1/AKT3/AKT2 activates CHUK/IKBKB/IKBKG by phosphorylation.
* AKT1/AKT3/AKT2 inhibits BAD and CASP9 by phosphorylation.
* BAD inhibits BCL2L1/101542397 [BCL2L1].
* CHUK/IKBKB/IKBKG activates NFKB1/RELA.
* TGFA activates EGFR.
* EGFR binds ERBB2.
* EGF activates EGFR.
* The complex of ERBB2 + EGFR activates JAK1.
* The complex of ERBB2 + EGFR acts indirectly on PIK3CB group.
* PIK3CB group activates Phosphatidylinositol-3,4,5-trisphosphate.
* AKT1/AKT3/AKT2 activates BCL2L1/101542397 [BCL2L1].
* AKT1/AKT3/AKT2 acts indirectly on NFKB1/RELA.
* AKT1/AKT3/AKT2 activates MTOR by phosphorylation.
* MTOR activates RPS6KB2/RPS6KB1.
* NFKB1/RELA induces expression of VEGFA.
* JAK1 activates STAT3 and STAT1 by phosphorylation.
* STAT1 induces expression of VEGFA.
* STAT3 induces expression of VEGFA.
* 101551169 [CDKN2A] dissociates from CDK4/CDK6 (missing interaction).
* CDK4/CDK6 binds CCND1.
* TP53 has lost its interaction with CDKN1A, GADD45B/GADD45G/GADD45A, BAX, BAK1, DDB2 and POLK.
* The complex of CDK4/CDK6 + CCND1 phosphorylates RB1.
* RB1 dissociates from E2F1/E2F2.
* TGFB1/TGFB2/TGFB3 activates the complex of TGFBR1 + TGFBR2.
* The complex of TGFBR1 + TGFBR2 activates SMAD2/SMAD3 by phosphorylation.
* SMAD2/SMAD3 binds SMAD4.
* TGFBR1 binds TGFBR2.
* BRCA2 binds RAD51.

Genes:
* PIK3CB (101542917): phosphatidylinositol 4,5-bisphosphate 3-kinase catalytic subunit beta isoform isoform X1 [K00922; EC 2.7.1.153]
* PIK3CD (101548304): phosphatidylinositol 4,5-bisphosphate 3-kinase catalytic subunit delta isoform [K00922; EC 2.7.1.153]
* PIK3CA (101556597): phosphatidylinositol 4,5-bisphosphate 3-kinase catalytic subunit alpha isoform [K00922; EC 2.7.1.153]
* PLD1 (101538228): phospholipase D1 isoform X1 [K01115; EC 3.1.4.4]
* PLD2 (101550489): phospholipase D2 isoform X1 [K01115; EC 3.1.4.4]
* CDK4 (101559274): cyclin-dependent kinase 4 [K02089; EC 2.7.11.22]
* CDK6 (101556590): cyclin-dependent kinase 6 [K02091; EC 2.7.11.22]
* BAD (101549930): bcl2-associated agonist of cell death [K02158]
* BAX (101540951): apoptosis regulator BAX isoform X1 [K02159]
* NFKB1 (101549580): nuclear factor NF-kappa-B p105 subunit [K02580]
* PIK3R2 (101540938): phosphatidylinositol 3-kinase regulatory subunit beta [K02649]
* PIK3R1 (101541868): phosphatidylinositol 3-kinase regulatory subunit alpha isoform X1 [K02649]
* PIK3R3 (101547106): phosphatidylinositol 3-kinase regulatory subunit gamma isoform X1 [K02649]
* POLK (101539964): DNA polymerase kappa [K03511; EC 2.7.7.7]
* EGF (101541792): pro-epidermal growth factor [K04357]
* EGFR (101552863): epidermal growth factor receptor [K04361; EC 2.7.10.1]
* BRAF (101550676): serine/threonine-protein kinase B-raf [K04365; EC 2.7.11.1]
* RAF1 (101545329): RAF proto-oncogene serine/threonine-protein kinase isoform X1 [K04366; EC 2.7.11.1]
* MAP2K1 (101550720): dual specificity mitogen-activated protein kinase kinase 1 [K04368; EC 2.7.12.2]
* 101541587: mitogen-activated protein kinase 1-like [K04371; EC 2.7.11.24]
* MAPK1 (101545848): mitogen-activated protein kinase 1 isoform X1 [K04371; EC 2.7.11.24]
* MAPK3 (101559341): mitogen-activated protein kinase 3 isoform X1 [K04371; EC 2.7.11.24]
* TGFBR2 (101553495): TGF-beta receptor type-2 [K04388; EC 2.7.11.30]
* RAC1 (101557373): ras-related C3 botulinum toxin substrate 1 [K04392]
* CDC42 (101540617): cell division control protein 42 homolog isoform X1 [K04393]
* CASP9 (101537803): caspase-9 [K04399; EC 3.4.22.62]
* GADD45B (101542690): growth arrest and DNA damage-inducible protein GADD45 beta [K04402]
* GADD45G (101549691): growth arrest and DNA damage-inducible protein GADD45 gamma [K04402]
* GADD45A (101552620): growth arrest and DNA damage-inducible protein GADD45 alpha isoform X1 [K04402]
* MAPK10 (101538553): mitogen-activated protein kinase 10 isoform X1 [K04440; EC 2.7.11.24]
* MAPK8 (101556063): mitogen-activated protein kinase 8 isoform X1 [K04440; EC 2.7.11.24]
* MAPK9 (101556557): mitogen-activated protein kinase 9 isoform X1 [K04440; EC 2.7.11.24]
* TP53 (101558045): cellular tumor antigen p53 isoform X1 [K04451]
* AKT1 (101543096): RAC-alpha serine/threonine-protein kinase isoform X1 [K04456; EC 2.7.11.1]
* AKT3 (101543371): RAC-gamma serine/threonine-protein kinase isoform X1 [K04456; EC 2.7.11.1]
* AKT2 (101559009): RAC-beta serine/threonine-protein kinase isoform X2 [K04456; EC 2.7.11.1]
* CHUK (101538389): inhibitor of nuclear factor kappa-B kinase subunit alpha [K04467; EC 2.7.11.10]
* RAD51 (101552281): DNA repair protein RAD51 homolog 1 isoform X1 [K04482]
* SMAD2 (101547889): mothers against decapentaplegic homolog 2 isoform X1 [K04500]
* SMAD4 (101552483): mothers against decapentaplegic homolog 4 [K04501]
* CCND1 (101555422): G1/S-specific cyclin-D1 [K04503]
* 101542397: Bcl-2-like 1 (apoptosis regulator Bcl-X) [K04570]
* BCL2L1 (101558524): bcl-2-like protein 1 isoform X1 [K04570]
* TGFBR1 (101537676): TGF-beta receptor type-1 [K04674; EC 2.7.11.30]
* RPS6KB2 (101550456): ribosomal protein S6 kinase beta-2 [K04688; EC 2.7.11.1]
* RPS6KB1 (101553684): ribosomal protein S6 kinase beta-1 isoform X1 [K04688; EC 2.7.11.1]
* STAT3 (101552896): signal transducer and activator of transcription 3 isoform X1 [K04692]
* RELA (101543163): transcription factor p65 [K04735]
* ERBB2 (101540816): receptor tyrosine-protein kinase erbB-2 [K05083; EC 2.7.10.1]
* VEGFA (101548477): vascular endothelial growth factor A isoform X3 [K05448]
* ARHGEF6 (101551817): rho guanine nucleotide exchange factor 6 [K05729]
* RB1 (101548470): retinoblastoma-associated protein [K06618]
* 101551169: cyclin-dependent kinase inhibitor 2A [K06621]
* CDKN1A (101543917): cyclin-dependent kinase inhibitor 1 [K06625]
* MTOR (101554656): LOW QUALITY PROTEIN: serine/threonine-protein kinase mTOR [K07203; EC 2.7.11.1]
* IKBKB (101540472): inhibitor of nuclear factor kappa-B kinase subunit beta [K07209; EC 2.7.11.10]
* IKBKG (101536840): NF-kappa-B essential modulator isoform X1 [K07210]
* KRAS (101557531): GTPase KRas isoform X1 [K07827]
* 101550569: ras-related protein O-RAL-like [K07834]
* RALA (101556703): ras-related protein Ral-A [K07834]
* RALB (101550413): ras-related protein Ral-B [K07835]
* RAC2 (101555118): ras-related C3 botulinum toxin substrate 2 [K07860]
* RAC3 (101553997): ras-related C3 botulinum toxin substrate 3 [K07861]
* RALGDS (101554760): ral guanine nucleotide dissociation stimulator [K08732]
* RALBP1 (101536860): ralA-binding protein 1 [K08773]
* TGFA (101553872): protransforming growth factor alpha [K08774]
* BRCA2 (101541067): LOW QUALITY PROTEIN: breast cancer type 2 susceptibility protein [K08775]
* ARAF (101554406): serine/threonine-protein kinase A-Raf [K08845; EC 2.7.11.1]
* E2F2 (101544935): transcription factor E2F2 [K09389]
* DDB2 (101555848): DNA damage-binding protein 2 [K10140]
* JAK1 (101556525): tyrosine-protein kinase JAK1 [K11217; EC 2.7.10.2]
* STAT1 (101554357): signal transducer and activator of transcription 1-alpha/beta [K11220]
* TGFB1 (101551346): transforming growth factor beta-1 [K13375]
* TGFB2 (101549205): transforming growth factor beta-2 isoform X1 [K13376]
* TGFB3 (101546290): transforming growth factor beta-3 [K13377]
* BAK1 (101538133): bcl-2 homologous antagonist/killer [K14021]
* E2F1 (101555654): transcription factor E2F1 [K17454]
* SMAD3 (101544572): mothers against decapentaplegic homolog 3 [K23605]
